MapMan bin: Chromatin organisation > post-translational histone modification > histone lysine methylation > class-I histone methyltransferase activities > PRC2 histone methylation complex > associated protein factors > histone H3 demethylase (ICU11/CP)
Species: Trifolium pratense
Database: MapMan bin assignment (PLAZA 5.0)
Identifier: 12.3.3.2.1.2.7
Parent bin: Chromatin organisation > post-translational histone modification > histone lysine methylation > class-I histone methyltransferase activities > PRC2 histone methylation complex > associated protein factors

Genes assigned to this bin (3):
- TPR.G4825
- TPR.G38523
- TPR.G12954
